One subsystem of AGORA2 Blautia hydrogenotrophica ERR1022315, a genome-scale metabolic model of Blautia hydrogenotrophica ERR1022315, version 2.01: 21 reactions and 35 genes.

reaction | equation | compartment | EC | gene rule | PMID
aldehyde dehydrogenase (aminoacetaldehyde, nad[c]) | Aminoacetaldehyde + Water + Nicotinamide adenine dinucleotide <=> Glycine + 2 proton + Nicotinamide adenine dinucleotide - reduced | cytosol | 1.2.1.3 | ERR1022315.contigs.RAST.CDS.2105 or ERR1022315.contigs.RAST.CDS.3095 | -
acetaldehyde dehydrogenase (acetylating) | Acetaldehyde + Coenzyme A + Nicotinamide adenine dinucleotide <=> Acetyl-CoA + proton + Nicotinamide adenine dinucleotide - reduced | cytosol | 1.2.1.10 | ERR1022315.contigs.RAST.CDS.932 | -
Acetyl-CoA:carbon-dioxide ligase (ADP-forming) | Acetyl-CoA + Carboxybiotin-carboxyl-carrier protein => Holocarboxylase (biotin covalent bound to Lys residue of apoC) + Malonyl-CoA | cytosol | 6.4.1.2 | (ERR1022315.contigs.RAST.CDS.658 or ERR1022315.contigs.RAST.CDS.2440) and ERR1022315.contigs.RAST.CDS.2440 | -
Pyruvate-flavodoxin oxidoreductase (EC 1.2.7.-) | Acetyl-CoA + Carbon dioxide + Reduced ferredoxin <=> Coenzyme A + Oxidized ferredoxin + proton + Pyruvate | cytosol | 1.2.7.1 | ERR1022315.contigs.RAST.CDS.976 or ERR1022315.contigs.RAST.CDS.978 or ERR1022315.contigs.RAST.CDS.977 or ERR1022315.contigs.RAST.CDS.2635 | -
D-Lactate Dehydrogenase | D-lactate + Nicotinamide adenine dinucleotide <=> proton + Nicotinamide adenine dinucleotide - reduced + Pyruvate | cytosol | 1.1.1.28 | ERR1022315.contigs.RAST.CDS.2667 | -
pyruvate formate lyase | Coenzyme A + Pyruvate => Acetyl-CoA + Formate | cytosol | 2.3.1.54 | (ERR1022315.contigs.RAST.CDS.1258 or ERR1022315.contigs.RAST.CDS.1978) or (ERR1022315.contigs.RAST.CDS.1256 or ERR1022315.contigs.RAST.CDS.1976) | -
phosphotransacetylase | Acetyl-CoA + hydrogenphosphate <=> Acetyl phosphate + Coenzyme A | cytosol | 2.3.1.8 | ERR1022315.contigs.RAST.CDS.3141 | -
acetate kinase | Acetate + ATP <=> Acetyl phosphate + ADP | cytosol | 2.7.2.1 | ERR1022315.contigs.RAST.CDS.3140 | -
acylphosphatase (2) | Acetyl phosphate + Water => Acetate + proton + hydrogenphosphate | cytosol | 3.6.1.7 | ERR1022315.contigs.RAST.CDS.3125 | -
alcohol dehydrogenase (glycerol) | D-Glyceraldehyde + proton + Nicotinamide adenine dinucleotide - reduced <=> Glycerol + Nicotinamide adenine dinucleotide | cytosol | 1.1.1.1 | ERR1022315.contigs.RAST.CDS.299 or ERR1022315.contigs.RAST.CDS.2780 or ERR1022315.contigs.RAST.CDS.932 or ERR1022315.contigs.RAST.CDS.2265 or ERR1022315.contigs.RAST.CDS.2971 or ERR1022315.contigs.RAST.CDS.3525 or ERR1022315.contigs.RAST.CDS.2967 or ERR1022315.contigs.RAST.CDS.2765 or ERR1022315.contigs.RAST.CDS.2840 or ERR1022315.contigs.RAST.CDS.2699 | -
alcohol dehydrogenase (butanol) | butanol + Nicotinamide adenine dinucleotide <=> Butanal + proton + Nicotinamide adenine dinucleotide - reduced | cytosol | 1.1.1.- | unknown gene and (ERR1022315.contigs.RAST.CDS.2484 or ERR1022315.contigs.RAST.CDS.2778) | -
Dihydroxyacetone phosphotransferase | glycerone + Phosphoenolpyruvate => Dihydroxyacetone phosphate + Pyruvate | cytosol | 2.7.1.121 | ERR1022315.contigs.RAST.CDS.149 | -
Methylglyoxal Synthase | Dihydroxyacetone phosphate => methylglyoxal + hydrogenphosphate | cytosol | 4.2.3.3 | ERR1022315.contigs.RAST.CDS.2393 or ERR1022315.contigs.RAST.CDS.3039 | -
Lactoylglutathione Lyase | Reduced glutathione + methylglyoxal => (R)-S-lactoylglutathionate(1-) | cytosol | 4.4.1.5 | ERR1022315.contigs.RAST.CDS.2345 | -
Hydroxyacylglutathione Hydrolase | Water + (R)-S-lactoylglutathionate(1-) => Reduced glutathione + proton + D-lactate | cytosol | 3.1.2.6 | ERR1022315.contigs.RAST.CDS.3490 | -
D-Lactate dehydrogenase irreversible | 2 Ferricytochrome c + D-lactate => 2 Ferrocytochrome C + 2 proton + Pyruvate | cytosol | 1.1.2.4, 1.1.2.5 | ERR1022315.contigs.RAST.CDS.2667 | -
D-lactate dehydrogenase | D-lactate + Ubiquinone-8 => Pyruvate + Ubiquinol-8 | cytosol | 1.1.2.4 | ERR1022315.contigs.RAST.CDS.2667 | -
L-Lactate dehydrogenase, irreversible | 2 Ferricytochrome c + L-lactate => 2 Ferrocytochrome C + 2 proton + Pyruvate | cytosol | - | ERR1022315.contigs.RAST.CDS.1307 | -
L-Lactate dehydrogenase (ubiquinone) | L-lactate + Ubiquinone-8 => Pyruvate + Ubiquinol-8 | cytosol | 1.1.2.3 | ERR1022315.contigs.RAST.CDS.1307 | -
L-Lactate dehydrogenase (menaquinone) | L-lactate + Menaquinone 8 => Menaquinol 8 + Pyruvate | cytosol | 1.1.2.3 | ERR1022315.contigs.RAST.CDS.1307 | -
Malic Enzyme (NADP) | L-malate + Nicotinamide adenine dinucleotide phosphate => Carbon dioxide + Nicotinamide adenine dinucleotide phosphate - reduced + Pyruvate | cytosol | 1.1.1.40 | ERR1022315.contigs.RAST.CDS.1646 | -

Genes: ERR1022315.contigs.RAST.CDS.2105, ERR1022315.contigs.RAST.CDS.3095, ERR1022315.contigs.RAST.CDS.932, ERR1022315.contigs.RAST.CDS.658, ERR1022315.contigs.RAST.CDS.2440, ERR1022315.contigs.RAST.CDS.3140, ERR1022315.contigs.RAST.CDS.3125, ERR1022315.contigs.RAST.CDS.299, ERR1022315.contigs.RAST.CDS.2780, ERR1022315.contigs.RAST.CDS.2265, ERR1022315.contigs.RAST.CDS.2971, ERR1022315.contigs.RAST.CDS.3525, ERR1022315.contigs.RAST.CDS.2967, ERR1022315.contigs.RAST.CDS.2765, ERR1022315.contigs.RAST.CDS.2840, ERR1022315.contigs.RAST.CDS.2699, ERR1022315.contigs.RAST.CDS.2484, ERR1022315.contigs.RAST.CDS.2778, ERR1022315.contigs.RAST.CDS.149, ERR1022315.contigs.RAST.CDS.2667, ERR1022315.contigs.RAST.CDS.3490, ERR1022315.contigs.RAST.CDS.2345, ERR1022315.contigs.RAST.CDS.1307, ERR1022315.contigs.RAST.CDS.1646, ERR1022315.contigs.RAST.CDS.2393, ERR1022315.contigs.RAST.CDS.3039, ERR1022315.contigs.RAST.CDS.1258, ERR1022315.contigs.RAST.CDS.1978, ERR1022315.contigs.RAST.CDS.1256, ERR1022315.contigs.RAST.CDS.1976, ERR1022315.contigs.RAST.CDS.976, ERR1022315.contigs.RAST.CDS.978, ERR1022315.contigs.RAST.CDS.977, ERR1022315.contigs.RAST.CDS.2635, ERR1022315.contigs.RAST.CDS.3141

Subsystem: Pyruvate metabolism